Histidine metabolism in Actibacterium atlanticum 22II S11 z10
Subsystem of EMBL GEMs Actibacterium atlanticum 22II S11 z10, a genome-scale metabolic model of Actibacterium atlanticum 22II S11 z10. It holds 12 reactions and 12 genes.
The model file names no subsystems; reactions are grouped by the subsystem or pathway that their identifiers have in BiGG, VMH, KEGG or MetaCyc, so a group may be only a fragment of its pathway.

- Allantoate + H2O <-> (-)-Ureidoglycolate + Urea in the cytosol. Allantoate amidinohydrolase  reversible (EC 3.5.3.4), no gene assigned.
- H2O + N-Formyl-L-glutamate -> Formate + L-Glutamate + 2 H+ in the cytosol. N-Formyl-L-glutamate amidohydrolase (EC 3.5.1.68), encoded by WP_051597999.1.
- L-Glutamate + 3-(Imidazol-4-yl)-2-oxopropyl phosphate -> 2-Oxoglutarate + L-Histidinol phosphate in the cytosol. Histidinol-phosphate transaminase (EC 2.6.1.9), encoded by WP_035248878.1.
- H2O + L-Histidinol phosphate -> L-Histidinol + Phosphate in the cytosol. Histidinol-phosphatase (EC 3.1.3.15), encoded by WP_035252801.1.
- H2O + L-Histidinol + 2 Nicotinamide adenine dinucleotide -> 3 H+ + L-Histidine + 2 Nicotinamide adenine dinucleotide - reduced in the cytosol. Histidinol dehydrogenase (EC 1.1.1.23), encoded by WP_035250906.1.
- ATP + Alpha-D-Ribose 5-phosphate <-> AMP + H+ + 5-Phospho-alpha-D-ribose 1-diphosphate in the cytosol. Phosphoribosylpyrophosphate synthetase (EC 2.7.6.1), encoded by WP_035248910.1.
- ATP + 5-Phospho-alpha-D-ribose 1-diphosphate -> Diphosphate + 1-(5-Phosphoribosyl)-ATP in the cytosol. ATP phosphoribosyltransferase (EC 2.4.2.17), encoded by WP_035248861.1.
- H2O + 1-(5-Phosphoribosyl)-ATP -> H+ + Diphosphate + 1-(5-Phosphoribosyl)-AMP in the cytosol. Phosphoribosyl-ATP pyrophosphatase (EC 3.6.1.31), encoded by WP_035247502.1 or WP_035253106.1.
- H2O + 1-(5-Phosphoribosyl)-AMP -> 1-(5-Phosphoribosyl)-5-[(5-phosphoribosylamino)methylideneamino]imidazole-4-carboxamide in the cytosol. Phosphoribosyl-AMP cyclohydrolase (EC 3.5.4.19), encoded by WP_035247502.1.
- 1-(5-Phosphoribosyl)-5-[(5-phosphoribosylamino)methylideneamino]imidazole-4-carboxamide <-> 5-[(5-phospho-1-deoxyribulos-1-ylamino)methylideneamino]-1-(5-phosphoribosyl)imidazole-4-carboxamide in the cytosol. 1-(5-phosphoribosyl)-5-[(5-phosphoribosylamino)methylideneamino)imidazole-4-carboxamide isomerase (EC 5.3.1.16), encoded by WP_035253114.1.
- L-Glutamine + 5-[(5-phospho-1-deoxyribulos-1-ylamino)methylideneamino]-1-(5-phosphoribosyl)imidazole-4-carboxamide -> 5-Amino-1-(5-Phospho-D-ribosyl)imidazole-4-carboxamide + D-erythro-1-(Imidazol-4-yl)glycerol 3-phosphate + L-Glutamate + H+ in the cytosol. Imidazole-glycerol-3-phosphate synthase (EC 4.1.3.-), encoded by WP_035253107.1 and WP_035253123.1.
- D-erythro-1-(Imidazol-4-yl)glycerol 3-phosphate -> H2O + 3-(Imidazol-4-yl)-2-oxopropyl phosphate in the cytosol. Imidazoleglycerol-phosphate dehydratase (EC 4.2.1.19), encoded by WP_035253126.1.